EMBL GEMs Desulfuromonas soudanensis WTL: Sulfur metabolism
Organism: Desulfuromonas soudanensis WTL
3 reactions and 4 genes.
The model file names no subsystems; reactions are grouped by the subsystem or pathway that their identifiers have in BiGG, VMH, KEGG or MetaCyc, so a group may be only a fragment of its pathway.

1. Adenosine 5'-phosphosulfate reductase; (APSR), EC 1.8.4.10
   Adenosine 5'-phosphosulfate + Reduced thioredoxin → AMP + 2 H+ + Sulfite + Oxidized thioredoxin  (cytosol)
   Genes: WP_053551903.1

2. Sulfite reductase (ferredoxin dependent) (SULR3)
   8 H+ + Sulfite + 3 Ferredoxin (reduced form 4:2) → 3 H2O + Hydrogen sulfide + 3 Ferredoxin (oxidized form 4:2)  (cytosol)
   Genes: WP_053550364.1 or (WP_053549969.1 and WP_053550824.1)

3. Sulfite reductase (NADPH2) (SULRi), EC 1.8.1.2
   5 H+ + 3 NADPH + Sulfite → 3 H2O + Hydrogen sulfide + 3 NADP+  (cytosol)
   Genes: WP_053549969.1 and WP_053550824.1